# Cell cycle organisation > cell cycle control > regulation > MuvB/DREAM regulatory complexes > component ALY

Organism: Aegilops tauschii
Source: MapMan bin assignment (PLAZA 5.0)

Genes assigned to this bin (2):
- AET5Gv20018400
- AET3Gv20233700

Identifier: 13.1.2.1.1
Parent bin: Cell cycle organisation > cell cycle control > regulation > MuvB/DREAM regulatory complexes
